GMP biosynthesis in Ophiocordyceps sinensis

Class: Purine metabolism. Proteins placed by automatic annotation (unreviewed entries).

Sub-pathway: GMP from XMP (L-Gln route)
Step 1 of 1: GMP synthase (glutamine-hydrolyzing) (EC 6.3.5.2). Genes: G6O67_006812 (A0A8H4LWC8)
  XMP + L-glutamine + ATP + H2O = GMP + L-glutamate + AMP + diphosphate + 2 H(+) [RHEA:11680]
